Ion transport by P-type ATPases

Organism: Rattus norvegicus
Source: Reactome R-RNO-936837; GO: monoatomic ion transmembrane transport (GO:0034220)

Inferred computationally, by protein orthology, from the curated human pathway; names of forms and residue numbers follow that pathway's proteins.

References, PMID: 15071553

Part of: Ion channel transport

Steps (the source gives no order; links and order are inferred where one step's product is used by another):

(1) ATP1A:ATP1B:FXYD binds cardiac glycosides
cardiac glycosides [extracellular region] + ATP1A:ATP1B:FXYD [plasma membrane] -> ATP1A:ATP1B:FXYD:cardiac glycosides [plasma membrane]
Where:
  cardiac glycosides = any of ouabain, digoxin, digitoxin, acetyldigitoxin, deslanoside
  ouabain = ouabain [Guide to Pharmacology:4826]
  digoxin = digoxin [Guide to Pharmacology:4726]
  digitoxin = digitoxin [Guide to Pharmacology:6782]
  acetyldigitoxin = acetyldigitoxin [Guide to Pharmacology:6794]
  deslanoside = deslanoside [Guide to Pharmacology:6806]
  ATP1A:ATP1B:FXYD = complex of ATP1B, ATP1A, FXYDs
  ATP1B = any of ATP1B1, ATP1B2, ATP1B3
  ATP1A = any of ATP1A1, ATP1A2, ATP1A3, ATP1A4
  FXYDs = any of FXYD1, FXYD2, FXYD3, FXYD4, FXYD6, FXYD7
  ATP1A:ATP1B:FXYD:cardiac glycosides = complex of cardiac glycosides, ATP1A:ATP1B:FXYD
References, PMID: 19751721, 25994790, 6328127, 20388710, 28645727
Followed by: step 2

(2) ATP1A:ATP1B:FXYD exchanges 3Na+ for 2K+
ATP [cytosol] + 2 K+ [extracellular region] + 3 Na+ [cytosol] + H2O [cytosol] -> 2 K+ [cytosol] + 3 Na+ [extracellular region] + ADP [cytosol] + Pi [cytosol]
Catalyst: ATP1A:ATP1B:FXYD [plasma membrane], P-type sodium:potassium-exchanging transporter activity (EC 7.2.2.13)
Negative regulators: ATP1A:ATP1B:FXYD:cardiac glycosides [plasma membrane]
References, PMID: 12953268, 15260953, 11062458, 8798450, 16403837, 2477373, 2559024, 8918259, 12119109, 17357072, 2430951, 15174025, 2838329

(3) P-type ATPases type IV transport internal-facing APLs to external side of the plasma membrane
ATP [cytosol] + APLs [cytoplasmic side of plasma membrane] + H2O [cytosol] -> APLs [external side of plasma membrane] + ADP [cytosol] + Pi [cytosol]
Catalyst: P-type ATPases type IV [plasma membrane], ATPase-coupled intramembrane lipid carrier activity (EC 7.6.2.1)
Where:
  APLs = any of PE, PS
  PE = phosphatidylethanolamine zwitterion
  PS = 3-sn-phosphatidyl-L-serine
  P-type ATPases type IV = any of A0A8I5ZXX6, ATP8B1, ATP8B2, ATP11B, ATP11C, ATP10A, ATP10D, ATP11A, ATP9A, ATP9B, ATP8B3, ATP8B4, ATP10B, A0A8I6A3Z6
References, PMID: 15919184
Followed by: step 4

(4) P-type ATPase type IV subfamily transporters may mediate phospholipid transfer
ATP [cytosol] + APLs [external side of plasma membrane] + H2O [cytosol] -> APLs [cytoplasmic side of plasma membrane] + Pi [cytosol] + ADP [cytosol]
Catalyst: P-type ATPases type IV [plasma membrane], ATPase-coupled intramembrane lipid carrier activity (EC 7.6.2.1)
References, PMID: 15919184
Followed by: step 3

(5) ATP13A2 transports cations from cytosol to lysosomal lumen
cation [cytosol] + ATP [cytosol] + H2O [cytosol] -> cation [lysosomal lumen] + ADP [cytosol] + Pi [cytosol]
Catalyst: Atp13a2 [lysosomal lumen], ATPase-coupled monoatomic cation transmembrane transporter activity
References, PMID: 23196729, 22186024

(6) ATP4A:ATP4B exchanges K+ for H+
ATP [cytosol] + K+ [extracellular region] + H+ [cytosol] + H2O [cytosol] -> H+ [extracellular region] + K+ [cytosol] + ADP [cytosol] + Pi [cytosol]
Catalyst: ATP4A:ATP4B [plasma membrane], P-type potassium:proton transporter activity (active unit: ATP4A) (EC 7.2.2.19)
Where:
  ATP4A:ATP4B = complex of ATP4A, ATP4B
References, PMID: 2160952, 1656976

(7) ATP7A transports cytosolic Cu1+ to extracellular region
ATP [cytosol] + Cu1+ [cytosol] + H2O [cytosol] -> H+ [cytosol] + Cu1+ [extracellular region] + ADP [cytosol] + Pi [cytosol]
Catalyst: ATP7A:PDZD11 [plasma membrane], P-type monovalent copper transporter activity (EC 7.2.2.8)
Where:
  Cu1+ = copper(1+)
  ATP7A:PDZD11 = complex of ATP7A, A0A8I6A9Z8
References, PMID: 8490659, 8490646, 10401004, 9147644, 10484781

(8) ATP7B transports cytosolic Cu1+ to Golgi lumen
ATP [cytosol] + Cu1+ [cytosol] + H2O [cytosol] -> Cu1+ [Golgi lumen] + H+ [cytosol] + ADP [cytosol] + Pi [cytosol]
Catalyst: ATP7B [Golgi membrane], P-type monovalent copper transporter activity (EC 7.2.2.8)
References, PMID: 40414313, 7626145, 8298639, 9307043

(9) ATP12A:ATP4B exchanges K+ for H+
ATP [cytosol] + K+ [extracellular region] + H+ [cytosol] + H2O [cytosol] -> H+ [extracellular region] + K+ [cytosol] + ADP [cytosol] + Pi [cytosol]
Catalyst: ATP12A:ATP4B [plasma membrane], P-type potassium:proton transporter activity (EC 7.2.2.19)
Where:
  ATP12A:ATP4B = complex of ATP12A, ATP4B
References, PMID: 1656976, 8045293

(10) ATP4A:ATP4B binds PPIs
PPIs [extracellular region] + ATP4A:ATP4B [plasma membrane] -> ATP4AATP4B:PPIs [plasma membrane]
Where:
  PPIs = any of omeprazole, esomeprazole, pantoprazole, rabeprazole, dexlansoprazole, lansoprazole, ilaprazole, tenatoprazole
  omeprazole = omeprazole [Guide to Pharmacology:4279]
  esomeprazole = esomeprazole [Guide to Pharmacology:5488]
  pantoprazole = pantoprazole [Guide to Pharmacology:7260]
  rabeprazole = rabeprazole [Guide to Pharmacology:7290]
  dexlansoprazole = dexlansoprazole [Guide to Pharmacology:5487]
  lansoprazole = lansoprazole [Guide to Pharmacology:7208]
  ilaprazole = ilaprazole [Guide to Pharmacology:10512]
  tenatoprazole = Tenatoprazole [PubChem Compound:636411]
  ATP4AATP4B:PPIs = complex of PPIs, ATP4A:ATP4B
References, PMID: 27840364, 28271513, 30521213, 27067231, 16700898, 30726029, 20015104, 6832622, 23205582, 25133039

(11) Sequestration of Ca2+ to intracellular stores
2 H+ [endoplasmic reticulum lumen] + 2 Ca2+ [cytosol] -> 2 H+ [cytosol] + 2 Ca2+ [endoplasmic reticulum lumen]
Catalyst: ATP2A1-3 [endoplasmic reticulum membrane], P-type calcium transporter activity (EC 7.2.2.10)
Positive regulators: p-S16-PLN pentamer [sarcoplasmic reticulum membrane] | SRI (Adam22) [sarcoplasmic reticulum membrane] | CAMK2 heteromer:CALM:4xCa2+ [plasma membrane]
Negative regulators: PLN pentamer [sarcoplasmic reticulum membrane]
Where:
  ATP2A1-3 = any of ATP2A1, ATP2A2, ATP2A3
  PLN pentamer = complex of 5 PLN
  p-S16-PLN pentamer = complex of 5 phospho-Pln
  phospho-Pln: with O-phospho-L-serine at 16
  CAMK2 heteromer:CALM:4xCa2+ = complex of CAMK2 heteromer, CALM1:4xCa2+
  CAMK2 heteromer = complex of 4 p-CAMK2D, p-CAMK2G, 8 p-CAMK2A, p-CAMK2B
  p-CAMK2D, p-CAMK2G = any of p-T287-CAMK2G (Camk2g), p-T287-CAMK2D (Camk2d)
  p-T287-CAMK2G (Camk2g): with O-phospho-L-threonine at 287
  p-T287-CAMK2D (Camk2d): with O-phospho-L-threonine at 287
  p-CAMK2A, p-CAMK2B = any of p-T286-CAMK2A (Camk2a), p-T287-CAMK2B (Camk2b)
  p-T286-CAMK2A (Camk2a): with O-phospho-L-threonine at 286
  p-T287-CAMK2B (Camk2b): with O-phospho-L-threonine at 287
  CALM1:4xCa2+ = complex of 4 Ca2+, CALM1 (Calm3)
References, PMID: 7702581, 2844796, 23362265, 2953725, 15754088, 12167852, 7929371
Follows, from another pathway: DMPK phosphorylates PLN (in Ion homeostasis)

(12) ATP13A4,5 transport divalent ions from extracellular region to cytosol
ATP [cytosol] + divalent metal cation [extracellular region] + H2O [cytosol] -> divalent metal cation [cytosol] + ADP [cytosol] + Pi [cytosol]
Catalyst: ATP13A4, 5 [plasma membrane], ATPase-coupled monoatomic cation transmembrane transporter activity
Where:
  ATP13A4, 5 = any of Atp13a4, Atp13a5
References, PMID: 15925480, 19345671

(13) ATP13A1 transports Mn2+ from cytosol to ER lumen
ATP [cytosol] + Mn2+ [cytosol] + H2O [cytosol] -> Mn2+ [endoplasmic reticulum lumen] + ADP [cytosol] + Pi [cytosol]
Catalyst: Atp13a1 [endoplasmic reticulum membrane], ABC-type manganese transporter activity (EC 7.2.2.5)
References, PMID: 24392018

(14) ATP2C1/2:Mg2+ transport cytosolic Ca2+ to Golgi lumen
ATP [cytosol] + Ca2+ [cytosol] + H2O [cytosol] -> Ca2+ [Golgi lumen] + ADP [cytosol] + Pi [cytosol]
Catalyst: ATP2C1/2:Mg2+ [Golgi membrane], P-type calcium transporter activity (EC 7.2.2.10)
Where:
  ATP2C1/2:Mg2+ = complex of Mg2+, ATP2C1/2
  ATP2C1/2 = any of ATP2C1, ATP2C2
References, PMID: 15831496, 10767338, 10615129

(15) Sequestration of Ca2+ to dense tubular network lumen
2 Ca2+ [cytosol] + 2 H+ [platelet dense tubular network lumen] -> 2 H+ [cytosol] + 2 Ca2+ [platelet dense tubular network lumen]
Catalyst: SERCAs [platelet dense tubular network membrane], P-type calcium transporter activity (EC 7.2.2.10)
Where:
  SERCAs = any of ATP2A1, ATP2A2, ATP2A3
References, PMID: 7702581, 2844796, 2953725, 12167852

(16) PMCA extrusion of Ca2+
Ca2+ [cytosol] -> Ca2+ [extracellular region]
Catalyst: PMCAs [plasma membrane], P-type calcium transporter activity (EC 7.2.2.10)
Where:
  PMCAs = any of ATP2B1, Atp2b2, ATP2B3, ATP2B4
References, PMID: 2844759, 5961668, 15709690, 6218823

Participating genes (53): A0A8I5ZXX6, A0A8I6A3Z6, A0A8I6A9Z8, Adam22, Atp10a, Atp10b, Atp10d, Atp11a, Atp11b, Atp11c, Atp12a, Atp13a1, Atp13a2, Atp13a4, Atp13a5, Atp1a1, Atp1a2, Atp1a3, Atp1a4, Atp1b1, Atp1b2, Atp1b3, Atp2a1, Atp2a2, Atp2a3, Atp2b1, Atp2b2, Atp2b3, Atp2b4, Atp2c1, Atp2c2, Atp4a, Atp4b, Atp7a, Atp7b, Atp8b1, Atp8b2, Atp8b3, Atp8b4, Atp9a, Atp9b, Calm3, Camk2a, Camk2b, Camk2d, Camk2g, Fxyd1, Fxyd2, Fxyd3, Fxyd4, Fxyd6, Fxyd7, Pln